Organism: Pycnonotus jocosus. Proteins placed by automatic annotation (unreviewed entries).

Member: leukotriene-A4 hydrolase (EC 3.3.2.6). Genes: Lta4h (PYCJOC_R01887, A0A7L2P4C9)
  leukotriene A4 + H2O = leukotriene B4 [RHEA:22324]

Pathway: leukotriene B4 biosynthesis (lipid metabolism) in Pycnonotus jocosus.
